A KEGG organism pathway
Organism: Erwinia persicina (Prokaryotes > Bacteria > Enterobacteria > Erwinia)
Projected from a reference pathway through KEGG orthologs, so not all of it need apply to this organism.

Reactions
Chloroacetaldehyde => Chloroacetic acid. Chloroacetaldehyde + NAD+ + H2O <=> Chloroacetic acid + NADH + H+ (R05286, EC 1.2.1.3). Catalysed by aldehyde dehydrogenase (NAD+): CI789_04815, CI789_18740.
Chloroacetic acid => Glycolate. Chloroacetic acid + H2O <=> Glycolate + Hydrochloric acid (R05287, EC 3.8.1.2). Catalysed by 2-haloacid dehalogenase: CI789_04820.
trans-3-Chloro-2-propene-1-ol => trans-3-Chloroallyl aldehyde. trans-3-Chloro-2-propene-1-ol + NAD+ <=> trans-3-Chloroallyl aldehyde + NADH + H+ (R05233, EC 1.1.1.1). Catalysed by S-(hydroxymethyl)glutathione dehydrogenase / alcohol dehydrogenase: CI789_03725; acetaldehyde dehydrogenase / alcohol dehydrogenase: CI789_07175; alcohol dehydrogenase, propanol-preferring: CI789_07850.
trans-3-Chloroallyl aldehyde => trans-3-Chloroacrylic acid. trans-3-Chloroallyl aldehyde + H2O <=> trans-3-Chloroacrylic acid + 2 H+ (R05237, EC 1.2.1.3). Catalysed by aldehyde dehydrogenase (NAD+): CI789_04815, CI789_18740.
cis-3-Chloro-2-propene-1-ol => cis-3-Chloroallyl aldehyde. cis-3-Chloro-2-propene-1-ol + NAD+ <=> cis-3-Chloroallyl aldehyde + NADH + H+ (R05234, EC 1.1.1.1). Catalysed by S-(hydroxymethyl)glutathione dehydrogenase / alcohol dehydrogenase: CI789_03725; acetaldehyde dehydrogenase / alcohol dehydrogenase: CI789_07175; alcohol dehydrogenase, propanol-preferring: CI789_07850.
cis-3-Chloroallyl aldehyde => cis-3-Chloroacrylic acid. cis-3-Chloroallyl aldehyde + H2O <=> cis-3-Chloroacrylic acid + 2 H+ (R05238, EC 1.2.1.3). Catalysed by aldehyde dehydrogenase (NAD+): CI789_04815, CI789_18740.

The pathway described above: Chloroalkane and chloroalkene degradation - Erwinia persicina
KEGG pathway epe00625
Class: Metabolism > Xenobiotics biodegradation and metabolism
